L-methionine biosynthesis via salvage pathway in Thiocystis violascens DSM 198

Class: Amino-acid biosynthesis. Proteins placed by automatic annotation (unreviewed entries).

Sub-pathway: S-methyl-5-thio-alpha-D-ribose 1-phosphate from S-methyl-5'-thioadenosine (phosphorylase route)
Step 1 of 1: S-methyl-5'-thioadenosine phosphorylase (EC 2.4.2.28). Genes: mtnP (Thivi_4450, I3YGY2)
  S-methyl-5'-thioadenosine + phosphate = 5-(methylsulfanyl)-alpha-D-ribose 1-phosphate + adenine [RHEA:11852]

Sub-pathway: L-methionine from S-methyl-5-thio-alpha-D-ribose 1-phosphate
Step 1 of 6: S-methyl-5-thioribose-1-phosphate isomerase (EC 5.3.1.23). Genes: mtnA (Thivi_3343, I3YDZ5)
  5-(methylsulfanyl)-alpha-D-ribose 1-phosphate = 5-(methylsulfanyl)-D-ribulose 1-phosphate [RHEA:19989]
  5-deoxy-alpha-D-ribose 1-phosphate = 5-deoxy-D-ribulose 1-phosphate [RHEA:61296]
